# ITGA1
Organism: Ovis aries

Ligands in cell-cell communication lists:
- ADAM9: listed by ConnectomeDB2025; inferred from the human pair; PMID 15361064
- COL1A1: listed by ConnectomeDB2025; inferred from the human pair; PMID 16043429
- COL1A2: listed by ConnectomeDB2025; inferred from the human pair; PMID 16043429
- COL2A1: listed by ConnectomeDB2025; inferred from the human pair; PMID 16043429
- COL3A1: listed by ConnectomeDB2025; inferred from the human pair; PMID 16043429
- COL4A1: listed by ConnectomeDB2025; inferred from the human pair; PMID 8223488
- COL8A1: listed by ConnectomeDB2025; inferred from the human pair; PMID 10666376
- LAMA1: listed by ConnectomeDB2025; inferred from the human pair; PMID 9688542
- MATN1: listed by ConnectomeDB2025; inferred from the human pair; PMID 10196235
- SEMA7A: listed by ConnectomeDB2025; inferred from the human pair; PMID 17377534
- THBS1: listed by ConnectomeDB2025; inferred from the human pair; PMID 40083708